Multi-process regulation > RAM (Regulation of Ace2 and Morphogenesis) signalling > NDR-activator component (MOB1/2)
Petunia axillaris, MapMan bin assignment (PLAZA 5.0)

Identifier: 27.12.2
Parent bin: Multi-process regulation > RAM (Regulation of Ace2 and Morphogenesis) signalling

Genes assigned to this bin (3):
- Peaxi162Scf00408g00614
- Peaxi162Scf00554g00925
- Peaxi162Scf00064g01826
